Protein lipoylation via endogenous pathway in Conidiobolus coronatus NRRL 28638

Class: Protein modification. Proteins placed by automatic annotation (unreviewed entries).

Sub-pathway: protein N(6)-(lipoyl)lysine from octanoyl-[acyl-carrier-protein]
Step 1 of 2: lipoyl(octanoyl) transferase (EC 2.3.1.181). Genes: CONCODRAFT_6938 (A0A137P639)
  octanoyl-[ACP] + L-lysyl-[protein] = N(6)-octanoyl-L-lysyl-[protein] + holo-[ACP] + H(+) [RHEA:17665]
Step 2 of 2: lipoyl synthase (EC 2.8.1.8). Genes: CONCODRAFT_77398 (A0A137PED1)
  [[Fe-S] cluster scaffold protein carrying a second [4Fe-4S](2+) cluster] + N(6)-octanoyl-L-lysyl-[protein] + 2 oxidized [2Fe-2S]-[ferredoxin] + 2 S-adenosyl-L-methionine + 4 H(+) = [[Fe-S] cluster scaffold protein] + N(6)-[(R)-dihydrolipoyl]-L-lysyl-[protein] + 4 Fe(3+) + 2 hydrogen sulfide + 2 5'-deoxyadenosine + 2 L-methionine + 2 reduced [2Fe-2S]-[ferredoxin] [RHEA:16585]
